Organism: Corallococcus carmarthensis. Proteins placed by automatic annotation (unreviewed entries).

Sub-pathway: S-adenosyl-L-methionine from L-methionine
Step 1 of 1: methionine adenosyltransferase (EC 2.5.1.6). Genes: metK (D7X32_21580, A0A3A8JYT6)
  L-methionine + ATP + H2O = S-adenosyl-L-methionine + phosphate + diphosphate [RHEA:21080]

Pathway: S-adenosyl-L-methionine biosynthesis (amino-acid biosynthesis) in Corallococcus carmarthensis.
